Alanine, aspartate and glutamate metabolism - Vibrio sp. EJY3
KEGG pathway vej00250
Organism: Vibrio sp. EJY3 (Prokaryotes > Bacteria > other Gammaproteobacteria > Vibrio)
Projected from a reference pathway through KEGG orthologs, so not all of it need apply to this organism.
Class: Metabolism > Amino acid metabolism

[GABA (gamma-Aminobutyrate) shunt (module M00027, partly present)]
(1) L-Glutamate => 4-Aminobutanoate. Reaction R00261. No gene is listed for this step.
(2) 4-Aminobutanoate <=> Succinate semialdehyde. 4-Aminobutanoate + 2-Oxoglutarate <=> Succinate semialdehyde + L-Glutamate (R01648, EC 2.6.1.19). Catalysed by 4-aminobutyrate aminotransferase / (S)-3-amino-2-methylpropionate transaminase / 5-aminovalerate transaminase: VEJY3_08260, VEJY3_21556, VEJY3_22281.
(3) Succinate semialdehyde => Succinate. Succinate semialdehyde + NAD+ + H2O <=> Succinate + NADH + H+ (R00713, EC 1.2.1.16). Catalysed by succinate-semialdehyde dehydrogenase / glutarate-semialdehyde dehydrogenase: gabD (VEJY3_06975), VEJY3_08265, VEJY3_21581, VEJY3_22286. Alternatively: Succinate semialdehyde + NADP+ + H2O <=> Succinate + NADPH + H+ (R00714, EC 1.2.1.16, 1.2.1.79). Catalysed by succinate-semialdehyde dehydrogenase / glutarate-semialdehyde dehydrogenase: gabD, VEJY3_08265, VEJY3_21581, VEJY3_22286.

[Further reactions]
L-Glutamate <=> Ammonia + 2-Oxoglutarate. L-Glutamate + NAD+ + H2O <=> 2-Oxoglutarate + Ammonia + NADH + H+ (R00243, EC 1.4.1.2). Catalysed by glutamate dehydrogenase: VEJY3_07600.
L-Glutamate <=> Ammonia + 2-Oxoglutarate. L-Glutamate + NADP+ + H2O <=> 2-Oxoglutarate + Ammonia + NADPH + H+ (R00248, EC 1.4.1.13). Catalysed by glutamate synthase (NADPH) large chain: gltB (VEJY3_02180), VEJY3_02190; glutamate synthase (NADPH) small chain: gltD (VEJY3_02175), VEJY3_02185.
L-Glutamine + 2-Oxoglutarate => L-Glutamate. 2 L-Glutamate + NADP+ <=> L-Glutamine + 2-Oxoglutarate + NADPH + H+ (R00114, EC 1.4.1.13). Catalysed by glutamate synthase (NADPH) large chain: gltB, VEJY3_02190; glutamate synthase (NADPH) small chain: gltD, VEJY3_02185.
L-Glutamate => L-Glutamine. ATP + L-Glutamate + Ammonia <=> ADP + Orthophosphate + L-Glutamine (R00253, EC 6.3.1.2). Catalysed by glutamine synthetase: glnA (VEJY3_00550), VEJY3_04375, VEJY3_04380.
L-Glutamine => Ammonia + L-Glutamate. L-Glutamine + H2O <=> L-Glutamate + Ammonia (R00256, EC 3.5.1.2, 6.3.5.5). Catalysed by glutaminase: VEJY3_13495; carbamoyl-phosphate synthase large subunit: carB (VEJY3_02135); carbamoyl-phosphate synthase small subunit: VEJY3_02130.
L-Glutamine => Carbamoyl phosphate. 2 ATP + L-Glutamine + HCO3- + H2O <=> 2 ADP + Orthophosphate + L-Glutamate + Carbamoyl phosphate (R00575, EC 6.3.5.5). Catalysed by carbamoyl-phosphate synthase large subunit: carB; carbamoyl-phosphate synthase small subunit: VEJY3_02130.
L-Glutamine => D-Glucosamine 6-phosphate. L-Glutamine + D-Fructose 6-phosphate <=> L-Glutamate + D-Glucosamine 6-phosphate (R00768, EC 2.6.1.16). Catalysed by glutamine---fructose-6-phosphate transaminase (isomerizing): VEJY3_01740.
L-Glutamine => 5-Phosphoribosylamine. 5-Phosphoribosylamine + Diphosphate + L-Glutamate <=> L-Glutamine + 5-Phospho-alpha-D-ribose 1-diphosphate + H2O (R01072, EC 2.4.2.14). Catalysed by amidophosphoribosyltransferase: VEJY3_11255.
(S)-1-Pyrroline-5-carboxylate <=> L-Glutamate. (S)-1-Pyrroline-5-carboxylate + NAD+ + 2 H2O <=> L-Glutamate + NADH + H+ (R00707, EC 1.2.1.88). Catalysed by RHH-type transcriptional regulator, proline utilization regulon repressor / proline dehydrogenase / delta 1-pyrroline-5-carboxylate dehydrogenase: VEJY3_24291.
(S)-1-Pyrroline-5-carboxylate <=> L-Glutamate. (S)-1-Pyrroline-5-carboxylate + NADP+ + 2 H2O <=> L-Glutamate + NADPH + H+ (R00708, EC 1.2.1.88). Catalysed by RHH-type transcriptional regulator, proline utilization regulon repressor / proline dehydrogenase / delta 1-pyrroline-5-carboxylate dehydrogenase: VEJY3_24291.
L-Alanine <=> Pyruvate. L-Alanine + 2-Oxoglutarate <=> Pyruvate + L-Glutamate (R00258, EC 2.6.1.2). Catalysed by alanine-synthesizing transaminase: VEJY3_04255.
Pyruvate => L-Alanine. L-Alanine + NAD+ + H2O <=> Pyruvate + Ammonia + NADH + H+ (R00396, EC 1.4.1.1). Catalysed by alanine dehydrogenase: VEJY3_05405.
L-Alanine => Pyruvate. L-Alanine + Glyoxylate <=> Pyruvate + Glycine (R00369, EC 2.6.1.44). Catalysed by alanine-glyoxylate transaminase / serine-glyoxylate transaminase / serine-pyruvate transaminase: VEJY3_13910.
L-Aspartate <=> Oxaloacetate. L-Aspartate + 2-Oxoglutarate <=> Oxaloacetate + L-Glutamate (R00355, EC 2.6.1.1). Catalysed by aspartate aminotransferase: VEJY3_19716.
L-Aspartate => Oxaloacetate. L-Aspartate + H2O + Oxygen <=> Oxaloacetate + Ammonia + Hydrogen peroxide (R00357, EC 1.4.3.16). Catalysed by L-aspartate oxidase: VEJY3_13300.
L-Asparagine => L-Aspartate. L-Asparagine + H2O <=> L-Aspartate + Ammonia (R00485, EC 3.5.1.1). Catalysed by L-asparaginase: ansA (VEJY3_11135); L-asparaginase / beta-aspartyl-peptidase: VEJY3_14215.
N-Acetyl-L-aspartate => L-Aspartate. N-Acetyl-L-aspartate + H2O <=> Acetate + L-Aspartate (R00488, EC 3.5.1.15). Catalysed by aspartoacylase: VEJY3_05255.
L-Aspartate => Fumarate. L-Aspartate <=> Fumarate + Ammonia (R00490, EC 4.3.1.1). Catalysed by aspartate ammonia-lyase: aspA (VEJY3_14555).
L-Aspartate <=> L-Asparagine. ATP + L-Aspartate + L-Glutamine + H2O <=> AMP + Diphosphate + L-Asparagine + L-Glutamate (R00578, EC 6.3.5.4). Catalysed by asparagine synthase (glutamine-hydrolysing): asnB (VEJY3_03755).
L-Aspartate => N6-(1,2-Dicarboxyethyl)-AMP. GTP + IMP + L-Aspartate <=> GDP + Orthophosphate + N6-(1,2-Dicarboxyethyl)-AMP (R01135, EC 6.3.4.4). Catalysed by adenylosuccinate synthase: VEJY3_14330, VEJY3_16951.
N6-(1,2-Dicarboxyethyl)-AMP => Fumarate. N6-(1,2-Dicarboxyethyl)-AMP <=> Fumarate + AMP (R01083, EC 4.3.2.2). Catalysed by adenylosuccinate lyase: VEJY3_05510.
L-Aspartate => N-Carbamoyl-L-aspartate. Carbamoyl phosphate + L-Aspartate <=> Orthophosphate + N-Carbamoyl-L-aspartate (R01397, EC 2.1.3.2). Catalysed by aspartate carbamoyltransferase catalytic subunit: pyrB (VEJY3_13615); aspartate carbamoyltransferase regulatory subunit: VEJY3_13620.
L-Aspartate => N-(L-Arginino)succinate. ATP + L-Citrulline + L-Aspartate <=> AMP + Diphosphate + N-(L-Arginino)succinate (R01954, EC 6.3.4.5). Catalysed by argininosuccinate synthase: VEJY3_14095.
N-(L-Arginino)succinate => Fumarate. N-(L-Arginino)succinate <=> Fumarate + L-Arginine (R01086, EC 4.3.2.1). Catalysed by argininosuccinate lyase / amino-acid N-acetyltransferase: VEJY3_14090.
